A KEGG organism pathway
Organism: Lolium rigidum (rigid ryegrass) (Eukaryotes > Plants > Monocots > Grass family)
The steps and any description are KEGG's general ones. This genome's genes are matched to them by orthology.

Reaction sequence 1:
(1) L-Glutamate => 4-Aminobutanoate. L-Glutamate <=> 4-Aminobutanoate + CO2 (R00261, EC 4.1.1.15). Catalysed by glutamate decarboxylase: 124674525, 124674773, 124677549, 124692522, 124697462, 124701507, 124704118.
(2) 4-Aminobutanoate <=> Succinate semialdehyde. 4-Aminobutanoate + Pyruvate <=> Succinate semialdehyde + L-Alanine (R10178, EC 2.6.1.96). Catalysed by 4-aminobutyrate---pyruvate transaminase: 124672326, 124674217, 124689175.
(3) Succinate semialdehyde => Succinate. Succinate semialdehyde + NAD+ + H2O <=> Succinate + NADH + H+ (R00713, EC 1.2.1.24). Catalysed by succinate-semialdehyde dehydrogenase, mitochondrial: 124687068, 124689778.

Further reactions:
L-Glutamate <=> Ammonia + 2-Oxoglutarate. L-Glutamate + NAD+ + H2O <=> 2-Oxoglutarate + Ammonia + NADH + H+ (R00243, EC 1.4.1.3). Catalysed by glutamate dehydrogenase (NAD(P)+): 124674443, 124674553, 124704584.
L-Glutamine + 2-Oxoglutarate => L-Glutamate. 2 L-Glutamate + NAD+ <=> L-Glutamine + 2-Oxoglutarate + NADH + H+ (R00093, EC 1.4.1.14). Catalysed by glutamate synthase (NADH): 124660979.
L-Glutamate <=> Ammonia + 2-Oxoglutarate. L-Glutamate + NADP+ + H2O <=> 2-Oxoglutarate + Ammonia + NADPH + H+ (R00248, EC 1.4.1.3, 1.4.1.4). Catalysed by glutamate dehydrogenase (NAD(P)+): 124674443, 124674553, 124704584; glutamate dehydrogenase (NADP+): 124703854.
L-Glutamate => L-Glutamine. ATP + L-Glutamate + Ammonia <=> ADP + Orthophosphate + L-Glutamine (R00253, EC 6.3.1.2). Catalysed by glutamine synthetase: 124669449, 124678413, 124693074, 124701786, 124701832, 124701833, 124704076, 124704094.
L-Glutamine => Ammonia + L-Glutamate. L-Glutamine + H2O <=> L-Glutamate + Ammonia (R00256, EC 6.3.5.5). Catalysed by carbamoyl-phosphate synthase large subunit: 124660418; carbamoyl-phosphate synthase small subunit: 124653432, 124654494.
L-Glutamine => Carbamoyl phosphate. 2 ATP + L-Glutamine + HCO3- + H2O <=> 2 ADP + Orthophosphate + L-Glutamate + Carbamoyl phosphate (R00575, EC 6.3.5.5). Catalysed by carbamoyl-phosphate synthase large subunit: 124660418; carbamoyl-phosphate synthase small subunit: 124653432, 124654494.
2-Oxoglutaramate => 2-Oxoglutarate. 2-Oxoglutaramate + H2O <=> 2-Oxoglutarate + Ammonia (R00269, EC 3.5.1.3). Catalysed by omega-amidase: 124670100, 124701580.
L-Glutamine => D-Glucosamine 6-phosphate. L-Glutamine + D-Fructose 6-phosphate <=> L-Glutamate + D-Glucosamine 6-phosphate (R00768, EC 2.6.1.16). Catalysed by glutamine---fructose-6-phosphate transaminase (isomerizing): 124652445, 124653684, 124699228, 124699253.
L-Glutamine => 5-Phosphoribosylamine. 5-Phosphoribosylamine + Diphosphate + L-Glutamate <=> L-Glutamine + 5-Phospho-alpha-D-ribose 1-diphosphate + H2O (R01072, EC 2.4.2.14). Catalysed by amidophosphoribosyltransferase: 124650157, 124666658, 124667813.
(S)-1-Pyrroline-5-carboxylate <=> L-Glutamate. (S)-1-Pyrroline-5-carboxylate + NAD+ + 2 H2O <=> L-Glutamate + NADH + H+ (R00707, EC 1.2.1.88). Catalysed by 1-pyrroline-5-carboxylate dehydrogenase: 124707233.
(S)-1-Pyrroline-5-carboxylate <=> L-Glutamate. (S)-1-Pyrroline-5-carboxylate + NADP+ + 2 H2O <=> L-Glutamate + NADPH + H+ (R00708, EC 1.2.1.88). Catalysed by 1-pyrroline-5-carboxylate dehydrogenase: 124707233.
L-Alanine <=> Pyruvate. L-Alanine + 2-Oxoglutarate <=> Pyruvate + L-Glutamate (R00258, EC 2.6.1.2). Catalysed by alanine transaminase: 124648962, 124648964, 124650275, 124655221, 124655279, 124655296, 124655339, 124673961; glutamate--glyoxylate aminotransferase: 124673839, 124674655.
L-Alanine => Pyruvate. L-Alanine + Glyoxylate <=> Pyruvate + Glycine (R00369, EC 2.6.1.44). Catalysed by alanine-glyoxylate transaminase / (R)-3-amino-2-methylpropionate-pyruvate transaminase: 124695970, 124698211, 124698310, 124701555, 124706803, 124707676; alanine-glyoxylate transaminase / serine-glyoxylate transaminase / serine-pyruvate transaminase: 124691907, 124694910; glutamate--glyoxylate aminotransferase: 124673839, 124674655.
2-Oxosuccinamate => Oxaloacetate. 2-Oxosuccinamate + H2O <=> Oxaloacetate + Ammonia (R00348, EC 3.5.1.3). Catalysed by omega-amidase: 124670100, 124701580.
L-Aspartate <=> Oxaloacetate. L-Aspartate + 2-Oxoglutarate <=> Oxaloacetate + L-Glutamate (R00355, EC 2.6.1.1). Catalysed by aspartate aminotransferase, chloroplastic: 124693383; aspartate aminotransferase, cytoplasmic: 124660357; aspartate aminotransferase, mitochondrial: 124686911, 124693416, 124693425.
L-Aspartate => Oxaloacetate. L-Aspartate + H2O + Oxygen <=> Oxaloacetate + Ammonia + Hydrogen peroxide (R00357, EC 1.4.3.16). Catalysed by L-aspartate oxidase: 124691355.
L-Asparagine => L-Aspartate. L-Asparagine + H2O <=> L-Aspartate + Ammonia (R00485, EC 3.5.1.1). Catalysed by L-asparaginase / beta-aspartyl-peptidase: 124677470, 124678520, 124685963, 124689730.
L-Aspartate <=> L-Asparagine. ATP + L-Aspartate + L-Glutamine + H2O <=> AMP + Diphosphate + L-Asparagine + L-Glutamate (R00578, EC 6.3.5.4). Catalysed by asparagine synthase (glutamine-hydrolysing): 124651914, 124652606, 124652782, 124653523, 124697991, 124697992, 124698163, 124698164.
L-Aspartate => N6-(1,2-Dicarboxyethyl)-AMP. GTP + IMP + L-Aspartate <=> GDP + Orthophosphate + N6-(1,2-Dicarboxyethyl)-AMP (R01135, EC 6.3.4.4). Catalysed by adenylosuccinate synthase: 124697152, 124697153, 124701567, 124701573.
N6-(1,2-Dicarboxyethyl)-AMP => Fumarate. N6-(1,2-Dicarboxyethyl)-AMP <=> Fumarate + AMP (R01083, EC 4.3.2.2). Catalysed by adenylosuccinate lyase: 124681667, 124702348.
L-Aspartate => N-Carbamoyl-L-aspartate. Carbamoyl phosphate + L-Aspartate <=> Orthophosphate + N-Carbamoyl-L-aspartate (R01397, EC 2.1.3.2). Catalysed by aspartate carbamoyltransferase catalytic subunit: 124682629, 124682822.
L-Aspartate => N-(L-Arginino)succinate. ATP + L-Citrulline + L-Aspartate <=> AMP + Diphosphate + N-(L-Arginino)succinate (R01954, EC 6.3.4.5). Catalysed by argininosuccinate synthase: 124706666.
N-(L-Arginino)succinate => Fumarate. N-(L-Arginino)succinate <=> Fumarate + L-Arginine (R01086, EC 4.3.2.1). Catalysed by argininosuccinate lyase: 124657868, 124658445, 124698070, 124702226.

Compounds on the reference map, across all species:
Ammonia; Pyruvate; L-Glutamate; 2-Oxoglutarate; Oxaloacetate; L-Alanine; Succinate; L-Aspartate; L-Glutamine; Fumarate; L-Asparagine; Citrate; Carbamoyl phosphate; Succinate semialdehyde; 4-Aminobutanoate; D-Glucosamine 6-phosphate; D-Aspartate; N-Carbamoyl-L-aspartate; 2-Oxoglutaramate; N-Acetyl-L-aspartate; 2-Oxosuccinamate; 5-Phosphoribosylamine; N-(L-Arginino)succinate; N6-(1,2-Dicarboxyethyl)-AMP; (S)-1-Pyrroline-5-carboxylate; N-Acetylaspartylglutamate; beta-Citryl-L-glutamate; N-Acetylaspartylglutamylglutamate

This pathway is Alanine, aspartate and glutamate metabolism - Lolium rigidum (rigid ryegrass).
KEGG pathway lrd00250
Class: Metabolism > Amino acid metabolism

Modules complete in this genome:
GABA (gamma-Aminobutyrate) shunt (M00027)

Related pathways:
Glycolysis / Gluconeogenesis; Citrate cycle (TCA cycle); Arginine biosynthesis; Purine metabolism; Pyrimidine metabolism; Glycine, serine and threonine metabolism; Monobactam biosynthesis; Lysine biosynthesis; Arginine and proline metabolism; Histidine metabolism; beta-Alanine metabolism; Cyanoamino acid metabolism; D-Amino acid metabolism; Glutathione metabolism; Amino sugar and nucleotide sugar metabolism; Pyruvate metabolism; Glyoxylate and dicarboxylate metabolism; Butanoate metabolism; C5-Branched dibasic acid metabolism; Nicotinate and nicotinamide metabolism; Pantothenate and CoA biosynthesis; Porphyrin metabolism; Nitrogen metabolism
